Pathway: beta-Alanine metabolism - Cupriavidus malaysiensis
KEGG pathway cup00410
Organism: Cupriavidus malaysiensis (Prokaryotes > Bacteria > Betaproteobacteria > Cupriavidus)
Derived from the reference map by orthology, which does not show that the pathway is active here.
Only part of this genome's gene assignments is listed here.
Class: Metabolism > Metabolism of other amino acids

Reactions
- Propanoyl-CoA <=> Propenoyl-CoA. Electron-transferring flavoprotein + Propanoyl-CoA <=> Reduced electron-transferring flavoprotein + Propenoyl-CoA (R04432, EC 1.3.8.1). Catalysed by butyryl-CoA dehydrogenase: BKK80_02580.
- Propenoyl-CoA <=> 3-Hydroxypropionyl-CoA. 3-Hydroxypropionyl-CoA <=> Propenoyl-CoA + H2O (R03045, EC 4.2.1.17). Catalysed by enoyl-CoA hydratase: BKK80_18760.
- 3-Oxopropanoate => Acetyl-CoA. 3-Oxopropanoate + CoA + NAD+ <=> Acetyl-CoA + CO2 + NADH + H+ (R00705, EC 1.2.1.18, 1.2.1.27). Catalysed by malonate-semialdehyde dehydrogenase (acetylating) / methylmalonate-semialdehyde dehydrogenase: BKK80_06945, BKK80_24495, BKK80_25325.
- 3-Oxopropanoate => Acetyl-CoA. 3-Oxopropanoate + CoA + NADP+ <=> Acetyl-CoA + CO2 + NADPH + H+ (R00706, EC 1.2.1.18). Catalysed by malonate-semialdehyde dehydrogenase (acetylating) / methylmalonate-semialdehyde dehydrogenase: BKK80_06945, BKK80_24495, BKK80_25325.
- 3-Oxopropanoate <=> beta-Alanine. L-Alanine + 3-Oxopropanoate <=> Pyruvate + beta-Alanine (R00907, EC 2.6.1.18). Catalysed by beta-alanine--pyruvate transaminase: BKK80_03175.
- beta-Alanine <=> 3-Oxopropanoate. beta-Alanine + 2-Oxoglutarate <=> 3-Oxopropanoate + L-Glutamate (R00908, EC 2.6.1.19). Catalysed by 4-aminobutyrate aminotransferase: BKK80_20505, BKK80_21315.
- beta-Alanine => Pantothenate. ATP + (R)-Pantoate + beta-Alanine <=> AMP + Diphosphate + Pantothenate (R02473, EC 6.3.2.1). Catalysed by pantoate--beta-alanine ligase: BKK80_17225.
- L-Aspartate => beta-Alanine. L-Aspartate <=> beta-Alanine + CO2 (R00489, EC 4.1.1.11). Catalysed by aspartate 1-decarboxylase: BKK80_18055.
- Malonyl-CoA => Acetyl-CoA. Malonyl-CoA <=> Acetyl-CoA + CO2 (R00233, EC 4.1.1.9). Catalysed by malonyl-CoA decarboxylase: BKK80_17340.
- 5,6-Dihydrouracil <=> 3-Ureidopropionate. 5,6-Dihydrouracil + H2O <=> 3-Ureidopropionate (R02269, EC 3.5.2.2). Catalysed by dihydropyrimidinase: BKK80_02100.
- 3-Ureidopropionate <=> beta-Alanine. 3-Ureidopropionate + H2O <=> beta-Alanine + CO2 + Ammonia (R00905, EC 3.5.1.6). Catalysed by beta-ureidopropionase / N-carbamoyl-L-amino-acid hydrolase: BKK80_02020, BKK80_11810, BKK80_20525, BKK80_21325.
- 3-Aminopropanal => beta-Alanine. 3-Aminopropanal + NAD+ + H2O <=> beta-Alanine + NADH + H+ (R00904, EC 1.2.1.3). Catalysed by aldehyde dehydrogenase (NAD+): BKK80_06165, BKK80_10510.
- Spermidine => 1,3-Diaminopropane + 4-Aminobutyraldehyde. Spermidine + Oxygen + H2O <=> 1,3-Diaminopropane + 4-Aminobutyraldehyde + Hydrogen peroxide (R01914, EC 1.5.99.6). Catalysed by spermidine dehydrogenase: BKK80_11095.
- 4-Aminobutyraldehyde => 4-Aminobutanoate. 4-Aminobutyraldehyde + NAD+ + H2O <=> 4-Aminobutanoate + NADH + H+ (R02549, EC 1.2.1.3). Catalysed by aldehyde dehydrogenase (NAD+): BKK80_06165, BKK80_10510.
